Organism: Sphingomonas panacisoli. Proteins placed by automatic annotation (unreviewed entries).

Sub-pathway: L-cysteine from L-serine
Step 2 of 2: cysteine synthase (EC 2.5.1.47). Genes: cysK (FPZ24_07895, A0A5B8LJY6)
  O-acetyl-L-serine + hydrogen sulfide = L-cysteine + acetate [RHEA:14829]

Pathway: L-cysteine biosynthesis (amino-acid biosynthesis) in Sphingomonas panacisoli.
